Organism: Prunus persica
Source: PlantRegMap
Method: promoter scan with the factor's binding motif, no further support

Genes with the motif in their promoter (1422):
Prupe.8G013300, Prupe.7G001500, Prupe.1G036500, Prupe.1G389400, Prupe.8G226700, Prupe.2G040500, Prupe.1G478100, Prupe.3G101800, Prupe.3G119500, Prupe.1G081100, Prupe.5G195800, Prupe.5G242800, Prupe.8G159900, Prupe.6G115600, Prupe.3G237900, Prupe.2G238300, Prupe.8G097200, Prupe.3G154900, Prupe.7G005100, Prupe.2G224600, Prupe.6G026200, Prupe.2G299500, Prupe.1G004900, Prupe.1G301200, Prupe.5G176200,
Prupe.5G213400, Prupe.3G130400, Prupe.7G036000, Prupe.8G223800, Prupe.1G219900, Prupe.1G222700, Prupe.1G053200, Prupe.1G344000, Prupe.4G233900, Prupe.5G012500, Prupe.1G301000, Prupe.1G570200, Prupe.1G065300, Prupe.1G058900, Prupe.6G168700, Prupe.1G434400, Prupe.7G053800, Prupe.7G012800, Prupe.3G137000, Prupe.8G206600, Prupe.6G272300, Prupe.1G337800, Prupe.1G335100, Prupe.8G013100, Prupe.5G154700,
Prupe.2G276900, Prupe.1G357500, Prupe.5G169700, Prupe.2G305400, Prupe.1G425900, Prupe.1G566000, Prupe.1G250700, Prupe.1G284200, Prupe.2G208600, Prupe.3G171300, Prupe.3G173400, Prupe.7G154600, Prupe.3G049700, Prupe.3G109000, Prupe.4G208800, Prupe.7G134000, Prupe.1G000500, Prupe.5G147800, Prupe.6G210700, Prupe.4G273300, Prupe.1G366300, Prupe.8G030900, Prupe.7G127700, Prupe.7G265800, Prupe.2G206200,
Prupe.1G271900, Prupe.4G279200, Prupe.6G113600, Prupe.3G258700, Prupe.6G036000, Prupe.1G251500, Prupe.2G008800, Prupe.6G195000, Prupe.2G215000, Prupe.2G329200, Prupe.1G272900, Prupe.7G207900, Prupe.2G257700, Prupe.2G195200, Prupe.5G116000, Prupe.8G271300, Prupe.3G009400, Prupe.3G199900, Prupe.7G234300, Prupe.8G224300, Prupe.8G256800, Prupe.8G043900, Prupe.1G178200, Prupe.6G108800, Prupe.7G035800,
Prupe.6G163500, Prupe.1G388700, Prupe.4G128100, Prupe.6G186600, Prupe.4G030400, Prupe.7G174000, Prupe.7G109900, Prupe.6G224600, Prupe.1G523800, Prupe.7G173900, Prupe.4G071700, Prupe.5G072900, Prupe.3G146300, Prupe.2G321400, Prupe.8G239900, Prupe.7G088400, Prupe.7G244400, Prupe.1G026800, Prupe.5G066300, Prupe.2G256500, Prupe.3G175500, Prupe.2G302000, Prupe.2G305100, Prupe.8G189800, Prupe.7G081500,
Prupe.2G295900, Prupe.5G186100, Prupe.7G012200, Prupe.1G493300, Prupe.1G326200, Prupe.5G145100, Prupe.1G327100, Prupe.5G121200, Prupe.3G163500, Prupe.1G406800, Prupe.1G257200, Prupe.8G001900, Prupe.8G269500, Prupe.1G500100, Prupe.1G164000, Prupe.4G268000, Prupe.7G130700, Prupe.5G116800, Prupe.2G240900, Prupe.8G029000, Prupe.2G254300, Prupe.6G127800, Prupe.5G090400, Prupe.2G160600, Prupe.6G061700,
Prupe.3G090200, Prupe.7G021700, Prupe.5G038500, Prupe.5G045500, Prupe.1G240600, Prupe.2G096900, Prupe.3G054900, Prupe.1G140400, Prupe.1G065000, Prupe.1G339700, Prupe.6G307600, Prupe.3G077700, Prupe.4G180100, Prupe.8G054700, Prupe.7G261500, Prupe.5G246300, Prupe.2G149700, Prupe.1G267600, Prupe.1G358900, Prupe.1G034400, Prupe.7G243800, Prupe.4G084200, Prupe.1G280600, Prupe.8G070800, Prupe.8G265700,
Prupe.8G062900, Prupe.2G139000, Prupe.1G180700, Prupe.5G033800, Prupe.6G334400, Prupe.5G161600, Prupe.4G171900, Prupe.1G297400, Prupe.4G272000, Prupe.8G195800, Prupe.3G283200, Prupe.6G055600, Prupe.3G294300, Prupe.2G174000, Prupe.2G297000, Prupe.5G098100, Prupe.7G142500, Prupe.8G213700, Prupe.1G354700, Prupe.3G183500, Prupe.8G093400, Prupe.1G298700, Prupe.2G284100, Prupe.1G540000, Prupe.2G233900,
Prupe.2G160700, Prupe.7G203000, Prupe.6G240100, Prupe.2G299800, Prupe.1G081900, Prupe.4G259700, Prupe.6G261800, Prupe.7G108400, Prupe.7G027100, Prupe.5G067600, Prupe.7G253900, Prupe.3G217300, Prupe.6G291200, Prupe.3G087700, Prupe.7G019000, Prupe.1G423500, Prupe.7G235900, Prupe.5G106100, Prupe.8G162400, Prupe.2G195000, Prupe.5G011500, Prupe.7G001100, Prupe.1G402000, Prupe.1G152200, Prupe.6G351100,
Prupe.4G274800, Prupe.4G116300, Prupe.2G206400, Prupe.2G233800, Prupe.7G058300, Prupe.8G049200, Prupe.7G081100, Prupe.6G356800, Prupe.1G210000, Prupe.2G305500, Prupe.1G153400, Prupe.5G134000, Prupe.6G106700, Prupe.4G275000, Prupe.1G070100, Prupe.1G087000, Prupe.1G557800, Prupe.6G238900, Prupe.5G102800, Prupe.4G120800, Prupe.2G214400, Prupe.3G178000, Prupe.2G040000, Prupe.1G405300, Prupe.1G569100,
Prupe.3G112000, Prupe.7G269300, Prupe.2G109100, Prupe.1G419900, Prupe.2G098600, Prupe.5G018200, Prupe.7G136500, Prupe.5G241500, Prupe.7G151100, Prupe.6G332900, Prupe.1G235600, Prupe.2G298900, Prupe.1G005500, Prupe.4G006300, Prupe.4G214800, Prupe.1G136800, Prupe.6G311000, Prupe.7G134100, Prupe.2G107600, Prupe.4G168100, Prupe.6G277800, Prupe.7G100900, Prupe.6G059700, Prupe.1G160200, Prupe.2G028300,
Prupe.1G227800, Prupe.1G221000, Prupe.1G343900, Prupe.5G107500, Prupe.I001900, Prupe.1G003200, Prupe.1G426100, Prupe.4G009000, Prupe.8G204000, Prupe.6G344900, Prupe.6G314200, Prupe.7G219400, Prupe.6G037400, Prupe.2G082400, Prupe.5G006200, Prupe.3G313800, Prupe.1G425200, Prupe.1G218600, Prupe.4G029800, Prupe.3G065000, Prupe.3G063300, Prupe.6G309600, Prupe.3G209300, Prupe.1G300800, Prupe.2G196900,
Prupe.7G059600, Prupe.1G195700, Prupe.6G181800, Prupe.6G348200, Prupe.6G177500, Prupe.5G179500, Prupe.3G028700, Prupe.2G178100, Prupe.1G252800, Prupe.7G198800, Prupe.3G198300, Prupe.1G040000, Prupe.7G010900, Prupe.7G113800, Prupe.2G257000, Prupe.8G165700, Prupe.1G412400, Prupe.8G066200, Prupe.5G219000, Prupe.1G006700, Prupe.8G207900, Prupe.7G075000, Prupe.6G252800, Prupe.2G048500, Prupe.8G185100,
Prupe.1G450400, Prupe.6G354500, Prupe.1G069300, Prupe.4G286700, Prupe.7G118900, Prupe.2G328000, Prupe.3G142200, Prupe.1G279800, Prupe.7G250100, Prupe.2G027500, Prupe.3G066700, Prupe.1G423700, Prupe.6G135000, Prupe.6G054400, Prupe.4G212700, Prupe.7G024200, Prupe.1G376500, Prupe.4G035300, Prupe.4G183200, Prupe.3G276300, Prupe.1G270500, Prupe.2G024500, Prupe.1G488700, Prupe.2G217100, Prupe.7G187100,
Prupe.8G068000, Prupe.7G029000, Prupe.8G067100, Prupe.3G191200, Prupe.1G281600, Prupe.1G309500, Prupe.5G029500, Prupe.8G214600, Prupe.6G116000, Prupe.8G142600, Prupe.1G095400, Prupe.3G182300, Prupe.1G070900, Prupe.2G061000, Prupe.1G586600, Prupe.7G105900, Prupe.8G018800, Prupe.6G298900, Prupe.2G073500, Prupe.1G089000, Prupe.1G398300, Prupe.7G198200, Prupe.1G426400, Prupe.1G255200, Prupe.8G147800,
Prupe.7G008700, Prupe.6G117200, Prupe.1G278300, Prupe.8G030300, Prupe.4G245000, Prupe.6G117100, Prupe.1G423300, Prupe.1G397500, Prupe.7G103300, Prupe.5G035000, Prupe.8G136100, Prupe.1G430000, Prupe.6G301700, Prupe.1G584500, Prupe.1G055300, Prupe.3G295600, Prupe.6G245300, Prupe.8G097600, Prupe.8G190500, Prupe.3G313700, Prupe.1G322700, Prupe.2G141200, Prupe.7G079200, Prupe.3G015500, Prupe.7G139800,
Prupe.8G097700, Prupe.8G071700, Prupe.8G158600, Prupe.1G340700, Prupe.1G368400, Prupe.3G133900, Prupe.3G217700, Prupe.1G129300, Prupe.3G061600, Prupe.6G330400, Prupe.2G312100, Prupe.5G128600, Prupe.1G174700, Prupe.8G166700, Prupe.1G300400, Prupe.8G034800, Prupe.1G166800, Prupe.1G462300, Prupe.1G568900, Prupe.1G270300, Prupe.2G111900, Prupe.3G238300, Prupe.2G204100, Prupe.3G102600, Prupe.4G041400,
Prupe.1G358000, Prupe.6G027200, Prupe.1G434700, Prupe.1G349900, Prupe.1G413200, Prupe.2G122400, Prupe.3G018400, Prupe.3G275100, Prupe.5G008700, Prupe.1G278500, Prupe.3G029800, Prupe.1G033200, Prupe.6G238100, Prupe.3G117300, Prupe.4G273500, Prupe.7G175900, Prupe.7G060300, Prupe.2G002800, Prupe.6G006000, Prupe.1G167000, Prupe.1G136700, Prupe.8G084200, Prupe.6G322500, Prupe.3G167100, Prupe.1G220000,
Prupe.6G176700, Prupe.3G260100, Prupe.1G083200, Prupe.1G184000, Prupe.2G058300, Prupe.5G069700, Prupe.7G133500, Prupe.2G048200, Prupe.5G084600, Prupe.I002700, Prupe.2G026100, Prupe.5G134100, Prupe.2G074700, Prupe.6G016100, Prupe.6G262400, Prupe.1G026700, Prupe.3G274000, Prupe.6G196000, Prupe.3G004400, Prupe.7G105000, Prupe.5G237600, Prupe.3G184700, Prupe.1G261100, Prupe.3G036200, Prupe.3G254200,
Prupe.8G019000, Prupe.2G066000, Prupe.8G027700, Prupe.1G478200, Prupe.6G018100, Prupe.6G012800, Prupe.3G079900, Prupe.1G491500, Prupe.4G277100, Prupe.7G105700, Prupe.7G133400, Prupe.7G193900, Prupe.8G044100, Prupe.3G201100, Prupe.3G225100, Prupe.8G148800, Prupe.4G092200, Prupe.2G097700, Prupe.2G042800, Prupe.8G006300, Prupe.2G157600, Prupe.7G082300, Prupe.6G352800, Prupe.1G137700, Prupe.8G040800,
Prupe.3G036400, Prupe.1G167900, Prupe.8G125400, Prupe.1G468100, Prupe.2G134000, Prupe.8G267400, Prupe.8G062400, Prupe.2G303500, Prupe.8G038200, Prupe.1G257600, Prupe.1G003500, Prupe.2G012500, Prupe.2G176100, Prupe.7G270200, Prupe.3G027200, Prupe.1G428600, Prupe.2G270300, Prupe.4G162100, Prupe.8G127800, Prupe.1G024400, Prupe.4G279300, Prupe.8G007900, Prupe.2G128700, Prupe.4G211400, Prupe.8G206100,
Prupe.1G545600, Prupe.3G233100, Prupe.2G272500, Prupe.5G159300, Prupe.1G367900, Prupe.7G112000, Prupe.1G264000, Prupe.8G080000, Prupe.2G194000, Prupe.1G148000, Prupe.6G146600, Prupe.1G139400, Prupe.7G270600, Prupe.3G144700, Prupe.3G128600, Prupe.1G304500, Prupe.7G092100, Prupe.6G309500, Prupe.7G114000, Prupe.3G149100, Prupe.6G182000, Prupe.1G561600, Prupe.5G089000, Prupe.2G231400, Prupe.7G089300,
Prupe.1G184800, Prupe.2G160400, Prupe.2G161100, Prupe.I004400, Prupe.7G200900, Prupe.1G088100, Prupe.7G154000, Prupe.1G309400, Prupe.6G004700, Prupe.6G173900, Prupe.5G003200, Prupe.8G073200, Prupe.8G240200, Prupe.6G254800, Prupe.2G032200, Prupe.4G018500, Prupe.4G271300, Prupe.4G185300, Prupe.1G299700, Prupe.7G042800, Prupe.7G250700, Prupe.6G005500, Prupe.4G251200, Prupe.2G301500, Prupe.7G005300,
Prupe.1G371100, Prupe.5G186600, Prupe.2G018200, Prupe.6G140700, Prupe.2G227900, Prupe.6G321100, Prupe.5G237500, Prupe.3G295100, Prupe.3G055000, Prupe.6G354000, Prupe.3G099100, Prupe.1G032700, Prupe.7G058700, Prupe.3G282600, Prupe.4G136400, Prupe.3G206400, Prupe.2G094100, Prupe.7G268000, Prupe.8G266400, Prupe.6G094600, Prupe.6G037700, Prupe.3G281600, Prupe.6G078300, Prupe.1G461000, Prupe.2G060800,
Prupe.8G104800, Prupe.5G055500, Prupe.1G159100, Prupe.7G266600, Prupe.2G211100, Prupe.2G241000, Prupe.7G058100, Prupe.3G123300, Prupe.1G341300, Prupe.8G236700, Prupe.2G265600, Prupe.8G228600, Prupe.7G264600, Prupe.6G128100, Prupe.1G434300, Prupe.7G235700, Prupe.6G070600, Prupe.1G254300, Prupe.4G148900, Prupe.1G280300, Prupe.7G034800, Prupe.2G074400, Prupe.3G249200, Prupe.1G248300, Prupe.1G533800,
Prupe.3G099000, Prupe.3G166800, Prupe.6G029200, Prupe.8G064100, Prupe.6G069000, Prupe.8G196900, Prupe.3G279300, Prupe.5G195000, Prupe.6G146700, Prupe.6G207900, Prupe.6G183800, Prupe.4G013500, Prupe.1G123800, Prupe.2G147500, Prupe.8G189300, Prupe.4G109900, Prupe.6G312200, Prupe.3G101100, Prupe.5G018700, Prupe.1G292200, Prupe.2G315400, Prupe.1G186700, Prupe.8G241500, Prupe.2G142400, Prupe.1G424400,
Prupe.5G017800, Prupe.7G115300, Prupe.7G227100, Prupe.1G503000, Prupe.3G099400, Prupe.4G030500, Prupe.7G179500, Prupe.2G303100, Prupe.7G266300, Prupe.6G128200, Prupe.1G152300, Prupe.7G149100, Prupe.1G341800, Prupe.2G098900, Prupe.6G358300, Prupe.4G218600, Prupe.1G426000, Prupe.2G265700, Prupe.6G311100, Prupe.5G011100, Prupe.2G010900, Prupe.7G133600, Prupe.1G169200, Prupe.5G193400, Prupe.1G570900,
Prupe.3G138600, Prupe.1G103600, Prupe.1G219800, Prupe.3G282300, Prupe.1G499400, Prupe.1G343200, Prupe.8G046200, Prupe.4G089900, Prupe.1G531100, Prupe.1G413500, Prupe.7G211100, Prupe.I002600, Prupe.3G292900, Prupe.1G256700, Prupe.5G077700, Prupe.4G216900, Prupe.1G169100, Prupe.1G481000, Prupe.5G198200, Prupe.4G217000, Prupe.5G124700, Prupe.5G044300, Prupe.8G057200, Prupe.1G231200, Prupe.6G238300,
Prupe.4G221200, Prupe.1G545500, Prupe.4G102300, Prupe.6G080100, Prupe.8G239800, Prupe.1G311100, Prupe.5G190400, Prupe.7G111700, Prupe.5G011600, Prupe.1G559000, Prupe.2G326900, Prupe.7G257500, Prupe.4G003800, Prupe.5G140400, Prupe.2G202100, Prupe.4G110900, Prupe.6G242800, Prupe.8G248600, Prupe.1G067600, Prupe.3G033000, Prupe.2G085900, Prupe.7G269100, Prupe.2G277000, Prupe.3G154300, Prupe.4G164100,
Prupe.1G035400, Prupe.4G286600, Prupe.2G284900, Prupe.5G195400, Prupe.8G031500, Prupe.2G154000, Prupe.3G215200, Prupe.3G245800, Prupe.1G213300, Prupe.4G273200, Prupe.5G164200, Prupe.8G207000, Prupe.7G133700, Prupe.1G024900, Prupe.4G240900, Prupe.8G113700, Prupe.8G065000, Prupe.3G110500, Prupe.7G012100, Prupe.1G336600, Prupe.1G520100, Prupe.1G559200, Prupe.1G536000, Prupe.6G081600, Prupe.1G210600,
Prupe.7G144200, Prupe.5G198100, Prupe.4G262600, Prupe.3G263600, Prupe.2G150900, Prupe.3G151400, Prupe.1G455300, Prupe.6G155700, Prupe.8G129800, Prupe.1G376200, Prupe.3G151800, Prupe.8G115700, Prupe.3G254600, Prupe.6G338600, Prupe.4G207200, Prupe.2G029200, Prupe.3G018900, Prupe.2G016800, Prupe.3G253300, Prupe.2G312200, Prupe.8G125000, Prupe.1G587300, Prupe.6G078400, Prupe.8G129300, Prupe.1G296700,
Prupe.1G406300, Prupe.8G124000, Prupe.4G181700, Prupe.5G109000, Prupe.2G275400, Prupe.6G240200, Prupe.6G270100, Prupe.6G276500, Prupe.4G223900, Prupe.6G261000, Prupe.6G000700, Prupe.8G133300, Prupe.8G013400, Prupe.1G175800, Prupe.2G189700, Prupe.1G013200, Prupe.4G084500, Prupe.3G289000, Prupe.8G170100, Prupe.6G277000, Prupe.6G306200, Prupe.5G067800, Prupe.1G467000, Prupe.6G187700, Prupe.5G176300,
Prupe.6G239500, Prupe.1G037000, Prupe.1G162900, Prupe.7G146100, Prupe.7G034900, Prupe.1G312700, Prupe.5G125700, Prupe.1G373900, Prupe.3G055300, Prupe.2G257100, Prupe.1G420200, Prupe.2G181200, Prupe.1G331000, Prupe.2G236600, Prupe.3G126200, Prupe.1G074100, Prupe.8G270600, Prupe.1G147300, Prupe.7G180500, Prupe.3G078600, Prupe.8G183300, Prupe.6G086000, Prupe.1G326100, Prupe.8G001100, Prupe.6G020100,
Prupe.4G112600, Prupe.5G160000, Prupe.1G058800, Prupe.5G186000, Prupe.7G259400, Prupe.7G182800, Prupe.6G106000, Prupe.1G312000, Prupe.1G211400, Prupe.3G267500, Prupe.3G093600, Prupe.6G350200, Prupe.8G244000, Prupe.1G563800, Prupe.2G131200, Prupe.7G204200, Prupe.1G489600, Prupe.3G000900, Prupe.6G177300, Prupe.1G380000, Prupe.5G190800, Prupe.4G269900, Prupe.2G217200, Prupe.7G235400, Prupe.3G257100,
Prupe.7G265900, Prupe.6G248600, Prupe.6G111700, Prupe.6G079100, Prupe.1G207800, Prupe.1G213400, Prupe.2G229100, Prupe.1G206800, Prupe.7G027500, Prupe.2G123200, Prupe.8G064400, Prupe.4G193900, Prupe.6G124500, Prupe.5G210400, Prupe.8G197500, Prupe.7G105500, Prupe.6G163200, Prupe.7G128400, Prupe.2G079100, Prupe.1G307900, Prupe.8G169000, Prupe.2G147600, Prupe.2G234100, Prupe.8G248800, Prupe.5G001300,
Prupe.6G038800, Prupe.1G251100, Prupe.1G400600, Prupe.6G301600, Prupe.7G032700, Prupe.7G087800, Prupe.1G188300, Prupe.1G236400, Prupe.4G042000, Prupe.3G081200, Prupe.1G016200, Prupe.3G074200, Prupe.2G083600, Prupe.1G203200, Prupe.1G578000, Prupe.4G086400, Prupe.8G059100, Prupe.2G302800, Prupe.2G263900, Prupe.8G236800, Prupe.4G269600, Prupe.4G115000, Prupe.4G236400, Prupe.4G268200, Prupe.7G257900,
Prupe.6G131000, Prupe.6G022400, Prupe.5G090600, Prupe.8G120100, Prupe.1G446700, Prupe.1G328900, Prupe.1G463200, Prupe.2G158000, Prupe.1G036900, Prupe.1G573400, Prupe.5G053000, Prupe.6G324600, Prupe.7G251500, Prupe.4G275400, Prupe.1G022500, Prupe.2G206100, Prupe.3G191000, Prupe.2G059800, Prupe.6G245800, Prupe.8G195900, Prupe.4G180200, Prupe.2G285900, Prupe.7G155300, Prupe.3G152100, Prupe.7G229500,
Prupe.1G251300, Prupe.2G205700, Prupe.2G301600, Prupe.7G089000, Prupe.8G242100, Prupe.5G106700, Prupe.8G008000, Prupe.8G124500, Prupe.1G150900, Prupe.1G393200, Prupe.3G101600, Prupe.3G148100, Prupe.1G462700, Prupe.3G000100, Prupe.7G177000, Prupe.5G167500, Prupe.8G265800, Prupe.8G201900, Prupe.5G043000, Prupe.6G280300, Prupe.1G526700, Prupe.1G568800, Prupe.3G035500, Prupe.2G114500, Prupe.7G116300,
Prupe.6G326100, Prupe.3G028400, Prupe.2G083200, Prupe.1G413400, Prupe.2G253100, Prupe.1G429300, Prupe.5G012700, Prupe.8G062200, Prupe.1G276600, Prupe.4G149700, Prupe.5G129400, Prupe.1G316700, Prupe.5G163900, Prupe.8G004300, Prupe.5G240600, Prupe.1G273800, Prupe.5G198700, Prupe.1G527400, Prupe.1G502300, Prupe.8G125100, Prupe.I003900, Prupe.1G521400, Prupe.3G242700, Prupe.8G222000, Prupe.1G189500,
Prupe.8G018300, Prupe.6G330000, Prupe.1G330500, Prupe.4G087600, Prupe.8G037900, Prupe.7G005200, Prupe.2G151100, Prupe.4G150400, Prupe.6G353100, Prupe.5G050500, Prupe.5G213700, Prupe.4G151700, Prupe.1G290700, Prupe.8G039200, Prupe.5G231500, Prupe.8G198900, Prupe.8G033700, Prupe.4G060000, Prupe.1G204000, Prupe.3G310500, Prupe.4G205000, Prupe.1G115500, Prupe.1G049100, Prupe.3G238400, Prupe.1G557700,
Prupe.4G283800, Prupe.1G090600, Prupe.2G235400, Prupe.4G079700, Prupe.7G240300, Prupe.2G327900, Prupe.4G189500, Prupe.6G077900, Prupe.2G160300, Prupe.1G274700, Prupe.6G113000, Prupe.4G016900, Prupe.5G241800, Prupe.4G053500, Prupe.6G228200, Prupe.6G337500, Prupe.1G432400, Prupe.6G269200, Prupe.8G140900, Prupe.4G182400, Prupe.6G106800, Prupe.8G259100, Prupe.3G246100, Prupe.7G228100, Prupe.1G193100,
Prupe.1G332400, Prupe.7G260200, Prupe.5G072100, Prupe.1G482300, Prupe.6G276400, Prupe.8G057900, Prupe.2G038900, Prupe.6G310200, Prupe.3G192600, Prupe.2G067300, Prupe.3G003100, Prupe.1G281900, Prupe.7G268500, Prupe.1G485000, Prupe.5G115800, Prupe.8G106000, Prupe.1G546000, Prupe.2G059500, Prupe.1G334000, Prupe.5G117300, Prupe.4G092100, Prupe.1G159800, Prupe.1G222300, Prupe.1G166900, Prupe.2G103200,
Prupe.6G046100, Prupe.6G365600, Prupe.2G225200, Prupe.6G130700, Prupe.7G019500, Prupe.8G060600, Prupe.7G013500, Prupe.1G293500, Prupe.6G319400, Prupe.7G018100, Prupe.2G265500, Prupe.4G069200, Prupe.7G028000, Prupe.2G031300, Prupe.1G322600, Prupe.7G011600, Prupe.8G245000, Prupe.4G226300, Prupe.1G244100, Prupe.2G288000, Prupe.1G269200, Prupe.3G080300, Prupe.3G032700, Prupe.7G065600, Prupe.1G253600,
Prupe.5G140500, Prupe.1G556400, Prupe.2G227700, Prupe.8G162900, Prupe.7G190600, Prupe.1G435000, Prupe.3G116200, Prupe.7G200200, Prupe.1G101500, Prupe.4G233500, Prupe.2G045800, Prupe.8G263800, Prupe.7G097100, Prupe.8G248300, Prupe.3G069500, Prupe.1G203500, Prupe.1G578700, Prupe.8G170900, Prupe.8G123600, Prupe.5G179400, Prupe.1G440500, Prupe.8G156000, Prupe.8G238400, Prupe.5G205400, Prupe.8G012100,
Prupe.6G155000, Prupe.4G017500, Prupe.5G014900, Prupe.8G229100, Prupe.6G123800, Prupe.2G077600, Prupe.1G565100, Prupe.3G090900, Prupe.8G260400, Prupe.6G126000, Prupe.1G089400, Prupe.8G213000, Prupe.5G050200, Prupe.7G068200, Prupe.1G516100, Prupe.8G142400, Prupe.3G283700, Prupe.2G325100, Prupe.8G116000, Prupe.8G088500, Prupe.4G078700, Prupe.1G160300, Prupe.6G178800, Prupe.3G230600, Prupe.1G366400,
Prupe.1G191900, Prupe.5G119600, Prupe.4G162500, Prupe.1G507600, Prupe.1G011300, Prupe.6G059900, Prupe.8G218300, Prupe.1G052000, Prupe.6G081000, Prupe.1G300300, Prupe.1G007200, Prupe.1G496600, Prupe.6G185800, Prupe.1G307600, Prupe.2G269300, Prupe.2G132900, Prupe.8G167100, Prupe.8G061300, Prupe.7G084500, Prupe.2G250300, Prupe.6G286700, Prupe.4G224700, Prupe.1G085000, Prupe.7G016100, Prupe.3G071100,
Prupe.8G193700, Prupe.8G122700, Prupe.4G053300, Prupe.8G069200, Prupe.7G122600, Prupe.4G080200, Prupe.6G156200, Prupe.6G260700, Prupe.1G320700, Prupe.6G353800, Prupe.6G363300, Prupe.6G071800, Prupe.6G244800, Prupe.4G157200, Prupe.5G119100, Prupe.1G263600, Prupe.4G003200, Prupe.4G011300, Prupe.1G263800, Prupe.1G389300, Prupe.1G182300, Prupe.4G215500, Prupe.2G222800, Prupe.2G002900, Prupe.8G173700,
Prupe.8G157400, Prupe.4G107700, Prupe.7G036600, Prupe.2G298300, Prupe.7G268600, Prupe.1G161200, Prupe.4G191700, Prupe.1G553900, Prupe.6G073800, Prupe.1G575300, Prupe.6G149300, Prupe.2G007900, Prupe.3G314700, Prupe.5G214500, Prupe.2G072800, Prupe.7G003100, Prupe.4G021900, Prupe.4G154500, Prupe.3G053100, Prupe.6G278500, Prupe.8G205700, Prupe.7G220800, Prupe.6G039300, Prupe.4G110200, Prupe.1G509200,
Prupe.1G172700, Prupe.2G180800, Prupe.1G395800, Prupe.6G128000, Prupe.5G217400, Prupe.6G194500, Prupe.1G213800, Prupe.8G128000, Prupe.1G145800, Prupe.4G144400, Prupe.1G573700, Prupe.3G240400, Prupe.2G302300, Prupe.5G187600, Prupe.6G083000, Prupe.3G146100, Prupe.2G292100, Prupe.3G214600, Prupe.2G190200, Prupe.2G136400, Prupe.7G241800, Prupe.4G038800, Prupe.5G025700, Prupe.1G475600, Prupe.5G196000,
Prupe.8G186300, Prupe.2G149500, Prupe.4G106000, Prupe.5G160700, Prupe.5G186200, Prupe.4G238700, Prupe.7G218900, Prupe.4G186200, Prupe.1G253900, Prupe.7G181100, Prupe.1G534900, Prupe.1G378100, Prupe.6G331000, Prupe.1G264300, Prupe.5G098200, Prupe.3G094900, Prupe.6G265800, Prupe.7G133300, Prupe.3G284200, Prupe.5G193200, Prupe.1G573000, Prupe.3G154000, Prupe.3G090400, Prupe.6G256800, Prupe.7G269800,
Prupe.6G265700, Prupe.6G130800, Prupe.3G276000, Prupe.1G413800, Prupe.4G206500, Prupe.8G121900, Prupe.6G319900, Prupe.3G308800, Prupe.6G329900, Prupe.1G461700, Prupe.1G315400, Prupe.6G303600, Prupe.6G015600, Prupe.5G097800, Prupe.8G177200, Prupe.8G006900, Prupe.7G029200, Prupe.5G093000, Prupe.1G429000, Prupe.7G092200, Prupe.8G204100, Prupe.1G033800, Prupe.5G084300, Prupe.1G424900, Prupe.1G147700,
Prupe.1G003900, Prupe.1G089800, Prupe.7G038900, Prupe.6G224200, Prupe.1G250600, Prupe.7G017300, Prupe.1G205500, Prupe.8G029900, Prupe.1G069800, Prupe.2G050500, Prupe.8G117900, Prupe.3G240600, Prupe.1G050300, Prupe.3G286900, Prupe.4G011400, Prupe.5G078700, Prupe.7G231700, Prupe.5G243700, Prupe.3G166200, Prupe.1G168000, Prupe.6G238600, Prupe.7G128600, Prupe.2G068700, Prupe.2G136000, Prupe.6G279400,
Prupe.2G095000, Prupe.5G130300, Prupe.3G115400, Prupe.6G334000, Prupe.2G020500, Prupe.2G256400, Prupe.5G124200, Prupe.1G026000, Prupe.7G236100, Prupe.7G236500, Prupe.3G215400, Prupe.8G006600, Prupe.3G308300, Prupe.1G513900, Prupe.2G268300, Prupe.5G003500, Prupe.4G059000, Prupe.5G061100, Prupe.6G278700, Prupe.5G197100, Prupe.6G361700, Prupe.7G139900, Prupe.1G322400, Prupe.8G161800, Prupe.1G429800,
Prupe.2G218400, Prupe.3G230500, Prupe.1G347500, Prupe.2G088600, Prupe.1G332900, Prupe.1G445300, Prupe.4G252500, Prupe.3G275600, Prupe.3G109600, Prupe.3G042300, Prupe.4G198300, Prupe.8G252400, Prupe.7G193600, Prupe.4G015900, Prupe.1G293900, Prupe.1G452500, Prupe.7G231600, Prupe.1G233100, Prupe.3G275000, Prupe.7G024900, Prupe.4G060100, Prupe.1G283900, Prupe.1G175700, Prupe.1G412300, Prupe.8G240000,
Prupe.7G037300, Prupe.1G224900, Prupe.7G006400, Prupe.2G019400, Prupe.1G053800, Prupe.1G094800, Prupe.5G033400, Prupe.6G361100, Prupe.1G419700, Prupe.5G118100, Prupe.1G095100, Prupe.6G244200, Prupe.3G315500, Prupe.1G161300, Prupe.7G163300, Prupe.4G123900, Prupe.6G224700, Prupe.1G454800, Prupe.5G086200, Prupe.3G264400, Prupe.7G156200, Prupe.1G360300, Prupe.6G123100, Prupe.8G145600, Prupe.3G105700,
Prupe.6G091700, Prupe.7G023100, Prupe.3G277700, Prupe.3G095100, Prupe.8G087500, Prupe.3G249100, Prupe.7G063700, Prupe.7G023500, Prupe.4G041700, Prupe.1G166000, Prupe.1G444200, Prupe.2G218600, Prupe.8G260200, Prupe.1G387000, Prupe.3G138900, Prupe.7G226800, Prupe.3G099500, Prupe.3G253100, Prupe.8G078400, Prupe.7G159600, Prupe.1G497000, Prupe.3G249700, Prupe.2G254500, Prupe.5G014500, Prupe.1G351000,
Prupe.1G070800, Prupe.5G036400, Prupe.2G040400, Prupe.8G191600, Prupe.1G230100, Prupe.4G039400, Prupe.1G496300, Prupe.6G360600, Prupe.1G582300, Prupe.7G035100, Prupe.8G136200, Prupe.7G070000, Prupe.5G203900, Prupe.3G089300, Prupe.1G513000, Prupe.5G236600, Prupe.4G136900, Prupe.1G195400, Prupe.5G071500, Prupe.6G201800, Prupe.1G547600, Prupe.5G218100

Regulon: Prupe.1G545700 targets
